Prephenate biosynthesis in Streptomyces paromomycinus

Class: Metabolic intermediate biosynthesis. Proteins placed by automatic annotation (unreviewed entries).

Other members. Genes: GKJPGBOP_07207 (A0A401WDT2)
